# Plk4
Organism: Mus musculus (translated from human by orthology)
Modification: phosphorylation
Protein name: Serine/threonine-protein kinase PLK4

Substrates and sites (the sources may list a subunit or partner of the modifying enzyme):
1. Actr2: Thr237 [PhosphoSite]; Thr238 [PhosphoSite]
2. Ccp110: Ser98 [PhosphoSite, REACH, RLIMS-P, Sparser; PMID 28562169, 33777739]
3. Cep131: Ser78 [PhosphoSite, REACH, Sparser; PMID 30804208, 34400346]
4. Cpap: Ser583 [SIGNOR; PMID 20531387]
5. Fbxw5: Ser151 [PhosphoSite, RLIMS-P, SIGNOR, Sparser, dbPTM; PMID 21725316]
6. Hand1: Thr107 [PhosphoSite]; Ser109 [PhosphoSite]
7. Nedd1: Thr23 [PhosphoSite]; Thr303 [PhosphoSite]; Ser325 [PhosphoSite, SIGNOR; PMID 33351100]; Ser338 [PhosphoSite]; Ser405 [PhosphoSite]; Ser568 [PhosphoSite]
8. Nek7: Ser204 [PhosphoSite, REACH, Sparser; PMID 33777739]
9. Pcm1: Ser372 [PhosphoSite, REACH, RLIMS-P, SIGNOR, Sparser; PMID 26755742, 28712572, 29171762]
10. Plk4: Ser22 [PhosphoSite]; Thr170 [PhosphoSite, RLIMS-P; PMID 26101219, 27911707]; Tyr177 [PhosphoSite]; Ser282 [PhosphoSite]; Ser285 [PhosphoSite]; Thr289 [PhosphoSite]; Ser291 [PhosphoSite]; Thr292 [PhosphoSite]; Thr293 [PhosphoSite]; Thr295 [PhosphoSite]; Ser297 [PhosphoSite]; Ser298 [PhosphoSite]; Thr300 [PhosphoSite]; Ser301 [PhosphoSite]; Ser303 [PhosphoSite]; Ser305 [PhosphoSite, RLIMS-P, SIGNOR; PMID 20032307, 20920249, 25174401, 27796307]
11. Ppp1r16b: Ser69 [PhosphoSite]
12. Stil: Ser1091 [PhosphoSite, REACH, RLIMS-P, Sparser; PMID 25342035, 26101219, 27112295, 33280275]
13. Tubgcp6: Ser392 [SIGNOR; PMID 22302995]; Ser1088 [SIGNOR; PMID 22302995]; Ser1115 [SIGNOR; PMID 22302995]; Ser1169 [SIGNOR; PMID 22302995]; Ser1196 [SIGNOR; PMID 22302995]; Ser1437 [SIGNOR; PMID 22302995]